Chloroalkane and chloroalkene degradation - Luteimonas yindakuii
KEGG pathway lus00625
Organism: Luteimonas yindakuii (Prokaryotes > Bacteria > other Gammaproteobacteria > Luteimonas)
Derived from the reference map by orthology, which does not show that the pathway is active here.
Class: Metabolism > Xenobiotics biodegradation and metabolism

Reactions
  trans-3-Chloro-2-propene-1-ol => trans-3-Chloroallyl aldehyde. trans-3-Chloro-2-propene-1-ol + NAD+ <=> trans-3-Chloroallyl aldehyde + NADH + H+ (R05233, EC 1.1.1.1). Catalysed by S-(hydroxymethyl)glutathione dehydrogenase / alcohol dehydrogenase: E5843_01650.
  cis-3-Chloro-2-propene-1-ol => cis-3-Chloroallyl aldehyde. cis-3-Chloro-2-propene-1-ol + NAD+ <=> cis-3-Chloroallyl aldehyde + NADH + H+ (R05234, EC 1.1.1.1). Catalysed by S-(hydroxymethyl)glutathione dehydrogenase / alcohol dehydrogenase: E5843_01650.
